# miR-487a (seed AUCAUAC)

Organism: Canis lupus familiaris
Source: TargetScanHuman 8.0
Method: default predictions from seed matches in 3' UTRs; a lower score predicts stronger repression; sites lie in this species' sequence aligned to the human 3' UTR, and genes are matched by the human symbol

Members: cfa-miR-487a AAUCAUACAGGGACAUCCAGU

Cumulative weighted context++ score -0.4 or lower (9):
- TRIM63 (tripartite motif containing 63)
- NSMCE4A (NSE4 homolog A, SMC5-SMC6 complex component)
- BCAR3 (BCAR3 adaptor protein, NSP family member)
- SINHCAF (SIN3-HDAC complex associated factor)
- TMSB10 (thymosin beta 10)
- C9 (complement C9)
- CHKA (choline kinase alpha)
- YPEL4 (yippee like 4)
- CNR1 (cannabinoid receptor 1)

Score from -0.4 to -0.2 (50):
ANKS1B APLN ARHGAP6 ARID2 ATP11C BMI1 C1GALT1 CAMSAP1 CCNT2 COL13A1 COMMD3-BMI1 CPE CREBRF DACT1 DNAJA1 ELAVL2 ENY2 FOSL2 GPM6A HNRNPDL IL33 LHX9 MAGI2 MTMR10 PDE4D
PM20D2 PPM1A PPP2CA PRPF40A RHOA RNF103 RNF38 RP11-382J12.1 RP6-24A23.6 SIRT1 SLC12A7 SLC35A3 SMAD7 SNX6 SOX9 SP3 ST6GAL2 STIM2 STYX TOP1 TRIB2 USP27X VTI1B ZER1 ZNF281

Score weaker than -0.2, or not scored (129):
DYRK1A, SEPTIN7, RNF220, PDZD2, SUPT3H, SHISA9, AMD1, TSHZ3, FMR1, GRIN2A, C6orf106, DYRK2, CNKSR3, KDM6A, NLK, GAREM, MEX3A, CTTN, CUL4B, KLF12, RC3H1, SERBP1, PCGF3, ASIC1, PROSER2,
PAQR3, CRLS1, C3orf70, RPRD1A, SMTNL2, GATAD2B, C6orf120, TMEM178B, HSD17B12, SPRED2, ROCK1, RAB22A, MEIS1, CEP128, EIF2B2, MEGF9, WIPF2, KCMF1, TXLNG, ZCCHC2, FSTL4, PUM2, TMEM184B, AZIN1, ZNF449,
CSMD3, LNPEP, DKFZP761J1410, SPRY1, ALG14, EIF4E, PANK3, PLD1, TMCC3, ZNF831, PSMD12, SNX9, CTDSPL2, REPS2, ZBTB7C, YTHDC1, MBD5, RBM7, TEAD1, GPC6, ZNF638, FOXK2, TMF1, HECW2, GCLM,
RWDD2B, RUNX1T1, ARHGAP20, TENT2, MLLT4, TNPO1, DOCK4, TXNIP, CHSY1, MANSC1, TBX18, RNF44, NSUN3, SPTLC2, ABTB3, CDH6, ELOVL7, ZMYM4, PURA, MXI1, FAM168A, RBMS1, ZFP36L2, NPEPPS, ASAP2,
SLC25A16, SEMA3C, FOXN2, PDE10A, DNMT3A, RAB4A, FOXN3, RANBP2, GPR26, UBE2Q1, PIAS1, CALU, HCN1, CRNKL1, SLC5A3, FAM13A, VAPB, CNTNAP5, PPARGC1A, AP3D1, ZEB2, STK35, ANKRD22, EVI5, CSNK2B-LY6G5B-1181,
JAKMIP3, TFDP2, FOXK1, LRP4
